Chromatin organisation > nucleosome remodeling > ISWI chromatin remodeling complexes > ISWI-CRA complex > component ARID5
Zea mays, MapMan bin assignment (PLAZA 5.0)

Identifier: 12.4.2.3.2
Parent bin: Chromatin organisation > nucleosome remodeling > ISWI chromatin remodeling complexes > ISWI-CRA complex

Genes assigned to this bin (3):
- LOC103647451 (AT-rich interactive domain-containing protein 4)
- LOC100279908 (uncharacterized LOC100279908)
- LOC100191457 (uncharacterized LOC100191457)
